A KEGG organism pathway
Organism: Blastococcus sp. PRF04-17 (Prokaryotes > Bacteria > Actinomycetota > Blastococcus)
Genes are placed on KEGG's reference pathway by orthology. The organism may not use every step.

[Reaction sequence 1 (genes listed for only part of it)]
1. Acetyl-CoA + Oxaloacetate <=> Citrate. Citrate + CoA <=> Acetyl-CoA + H2O + Oxaloacetate (R00351, EC 2.3.3.1). Catalysed by citrate synthase: MVA48_02650, MVA48_11480, MVA48_12345.
2. Citrate <=> cis-Aconitate. Citrate <=> cis-Aconitate + H2O (R01325, EC 4.2.1.3). Catalysed by aconitate hydratase A / 2-methylisocitrate dehydratase: MVA48_01775.
3. cis-Aconitate <=> Isocitrate. Isocitrate <=> cis-Aconitate + H2O (R01900, EC 4.2.1.3). Catalysed by aconitate hydratase A / 2-methylisocitrate dehydratase: MVA48_01775.
4. Isocitrate => Glyoxylate. Reaction R00479. No gene is listed for this step.
5. Acetyl-CoA + Glyoxylate <=> (S)-Malate. (S)-Malate + CoA <=> Acetyl-CoA + H2O + Glyoxylate (R00472, EC 2.3.3.9). Catalysed by malate synthase: MVA48_15775.
6. (S)-Malate <=> Oxaloacetate. (S)-Malate + NAD+ <=> Oxaloacetate + NADH + H+ (R00342, EC 1.1.1.37). Catalysed by malate dehydrogenase: mdh (MVA48_19580).

[Reaction sequence 2]
1. Propanoyl-CoA => (S)-Methylmalonyl-CoA. ATP + Propanoyl-CoA + HCO3- <=> ADP + Orthophosphate + (S)-Methylmalonyl-CoA (R01859, EC 6.4.1.3). Catalysed by acetyl-CoA/propionyl-CoA/long-chain acyl-CoA carboxylase, biotin carboxylase, biotin carboxyl carrier protein: MVA48_19870; propionyl-CoA/long-chain acyl-CoA carboxylase carboxyl transferase subunit: MVA48_19885.
2. (S)-Methylmalonyl-CoA => (R)-Methylmalonyl-CoA. (R)-Methylmalonyl-CoA <=> (S)-Methylmalonyl-CoA (R02765, EC 5.1.99.1). Catalysed by methylmalonyl-CoA/ethylmalonyl-CoA epimerase: mce (MVA48_21170).
3. (R)-Methylmalonyl-CoA <=> Succinyl-CoA (R00833, EC 5.4.99.2). Catalysed by methylmalonyl-CoA mutase: MVA48_19820, scpA (MVA48_19825).

[Further reactions]
* Acetyl-CoA => Acetoacetyl-CoA. 2 Acetyl-CoA <=> CoA + Acetoacetyl-CoA (R00238, EC 2.3.1.9). Catalysed by acetyl-CoA C-acetyltransferase: MVA48_00080, MVA48_09160, MVA48_09935, MVA48_11870, MVA48_14985, MVA48_21175, MVA48_22895.
* (2S)-Ethylmalonyl-CoA <=> (2R)-Ethylmalonyl-CoA (R09979, EC 5.1.99.1). Catalysed by methylmalonyl-CoA/ethylmalonyl-CoA epimerase: mce.
* (2R)-Ethylmalonyl-CoA <=> (2S)-Methylsuccinyl-CoA (R09292, EC 5.4.99.63). Catalysed by ethylmalonyl-CoA mutase: MVA48_21090.
* Glycolate + Oxygen <=> Glyoxylate + Hydrogen peroxide (R00475, EC 1.1.3.15). Catalysed by glycolate dehydrogenase FAD-linked subunit: MVA48_17790.
* Glyoxylate + L-Glutamate => 2-Oxoglutarate + Glycine. Glycine + 2-Oxoglutarate <=> Glyoxylate + L-Glutamate (R00372, EC 2.6.1.44, 2.6.1.-). Catalysed by alanine-glyoxylate transaminase / serine-glyoxylate transaminase / serine-pyruvate transaminase: MVA48_05340; 2-aminoadipate transaminase: MVA48_16415.
* Glyoxylate => Glycine. L-Alanine + Glyoxylate <=> Pyruvate + Glycine (R00369, EC 2.6.1.44, 2.6.1.-). Catalysed by alanine-glyoxylate transaminase / serine-glyoxylate transaminase / serine-pyruvate transaminase: MVA48_05340; 2-aminoadipate transaminase: MVA48_16415.
* Glycine => L-Serine. 5,10-Methylenetetrahydrofolate + Glycine + H2O <=> Tetrahydrofolate + L-Serine (R00945, EC 2.1.2.1). Catalysed by glycine hydroxymethyltransferase: MVA48_06295.
* L-Serine + Glyoxylate <=> Hydroxypyruvate + Glycine (R00588, EC 2.6.1.45). Catalysed by alanine-glyoxylate transaminase / serine-glyoxylate transaminase / serine-pyruvate transaminase: MVA48_05340.
* Glycine => Ammonia. Glycine + Tetrahydrofolate + NAD+ <=> 5,10-Methylenetetrahydrofolate + Ammonia + CO2 + NADH + H+ (R01221, EC 1.4.1.27). Catalysed by glycine cleavage system P protein (glycine dehydrogenase): gcvP (MVA48_04040); dihydrolipoyl dehydrogenase: lpdA (MVA48_06605); glycine cleavage system T protein (aminomethyltransferase): gcvT (MVA48_06590); glycine cleavage system H protein: gcvH (MVA48_04070).
* Formate <=> CO2. Formate + NAD+ <=> H+ + CO2 + NADH (R00519, EC 1.17.1.9). Catalysed by formate dehydrogenase major subunit: MVA48_14610; formate dehydrogenase iron-sulfur subunit: MVA48_14595.
* 2-Oxoglutarate + Glyoxylate => 2-Hydroxy-3-oxoadipate. 2-Hydroxy-3-oxoadipate + CO2 <=> 2-Oxoglutarate + Glyoxylate (R00474, EC 2.2.1.5). Catalysed by multifunctional 2-oxoglutarate metabolism enzyme: MVA48_20875.
* Glycolate => Glyoxylate. Glycolate + Acceptor <=> Glyoxylate + Reduced acceptor (R00476, EC 1.1.99.14). Catalysed by glycolate dehydrogenase FAD-linked subunit: MVA48_17790.
* L-Glutamate => L-Glutamine. ATP + L-Glutamate + Ammonia <=> ADP + Orthophosphate + L-Glutamine (R00253, EC 6.3.1.2). Catalysed by glutamine synthetase: MVA48_00850, MVA48_04765, glnA (MVA48_06695), glnA (MVA48_06790).
* D-Glycerate => 2-Phospho-D-glycerate. D-Glycerate + ATP <=> 2-Phospho-D-glycerate + ADP (R08572, EC 2.7.1.165). Catalysed by glycerate 2-kinase: MVA48_08915.
* Acetate => Acetyl-CoA. ATP + Acetate + CoA <=> AMP + Diphosphate + Acetyl-CoA (R00235, EC 6.2.1.1). Catalysed by acetyl-CoA synthetase: acs (MVA48_13700).
* 4-Hydroxy-2-oxoglutarate <=> Pyruvate + Glyoxylate (R00470, EC 4.1.3.42). Catalysed by 2-dehydro-3-deoxyphosphogluconate aldolase / (4S)-4-hydroxy-2-oxoglutarate aldolase: MVA48_14005.
* N-Formylderivatives => Formate. 10-Formyltetrahydrofolate + H2O <=> Formate + Tetrahydrofolate (R00944, EC 3.5.1.10). Catalysed by formyltetrahydrofolate deformylase: purU (MVA48_01925).

This pathway is Glyoxylate and dicarboxylate metabolism - Blastococcus sp. PRF04-17.
KEGG pathway blap00630
Class: Metabolism > Carbohydrate metabolism

[Modules complete in this genome]
* Glycine cleavage system (M00621)
